Nucleotide metabolism > purines > ribonucleotide (RN) anabolism > formylglycinamidine RN synthase
Populus trichocarpa, MapMan bin assignment (PLAZA 5.0)

Identifier: 6.1.1.4
Parent bin: Nucleotide metabolism > purines > ribonucleotide (RN) anabolism

Genes assigned to this bin (2):
- LOC7487972 (probable phosphoribosylformylglycinamidine synthase, chloroplastic/mitochondrial)
- LOC7490378 (probable phosphoribosylformylglycinamidine synthase, chloroplastic/mitochondrial)
